# beta-Lactam resistance - Candidatus Paraimprobicoccus trichonymphae
KEGG pathway ptrh01501
Organism: Candidatus Paraimprobicoccus trichonymphae (Prokaryotes > Bacteria > Clostridia > Paraimprobicoccus)
Projected from a reference pathway through KEGG orthologs, so not all of it need apply to this organism.
Class: Human Diseases > Drug resistance: antimicrobial

Interactions and regulation (reference wiring, genes placed by orthology):
  Key: -> activation, -| inhibition, => induced expression, =| repressed expression, --- binding, -+- dissociation, ..> indirect effect, -/- lost interaction, ... state change.
  beta-Lactam antibiotics -| RsTaC01_0806 [mrcA]; RsTaC01_0028 [mrdA]/RsTaC01_0836 [mrdA]

Genes:
  RsTaC01_0806: transglycosylase domain-containing protein [K05366; EC 2.4.99.28, 3.4.16.4]
  RsTaC01_0028: penicillin-binding protein 2 [K05515; EC 3.4.16.4]
  RsTaC01_0836: penicillin-binding protein [K05515; EC 3.4.16.4]
